Clusters of the STRING functional association network
Organism: Pseudoramibacter alactolyticus ATCC 23263

Polyketide sugar unit biosynthesis, and NAD(P)-binding domain: rfbA, rfbC, rfbB, rfbD, glf, galE
Glucan metabolic process, and 4-alpha-glucanotransferase activity: EFV02426.1, glgA, glgD, glgC, glgP, glgB, glgB-2, malQ, EFV02301.1, mshA
Glycogen metabolic process, and 4-alpha-glucanotransferase activity: EFV02426.1, glgA, glgD, glgC, glgP
Mixed, incl. Polysaccharide biosynthesis protein, and Helix-turn-helix XRE-family like proteins: EFV00533.1, EFV00534.1, EFV00535.1, EFV00536.1, EFV00537.1
Mixed, incl. VanZ-like, and Cell morphogenesis: EFV02259.1, EFV02260.1, EFV02261.1, EFV02263.1, EFV02264.1, EFV02265.1, EFV02266.1, EFV02268.1, EFV02269.1, EFV02271.1
Mixed, incl. VanZ-like, and Cell morphogenesis: EFV02263.1, EFV02264.1, EFV02265.1, EFV02266.1, EFV02268.1
Mixed, incl. Protein of unknown function DUF6020, and Glycosyltransferase 2-like: EFV02371.1, EFV02274.1, EFV02275.1, EFV02276.1, EFV02277.1, EFV02278.1, EFV02279.1, EFV02280.1, EFV02172.1, EFV01519.1, EFV01073.1, uppP, EFV00733.1, EFV00652.1, EFV00641.1
Protein of unknown function DUF6020, and Glycosyltransferase 2-like: EFV02275.1, EFV02276.1, EFV02277.1, EFV02278.1, EFV02279.1, EFV02280.1
Mixed, incl. Undecaprenyl-diphosphatase UppP, and mRNA catabolic process: EFV02274.1, EFV02172.1, EFV01519.1, EFV01073.1, uppP, EFV00733.1
Fructose-bisphosphate aldolase class-II, and Triosephosphate isomerase: EFV02606.1, gap, pgk, tpiA, EFV01588.1
Mostly uncharacterized, incl. HDIG domain, and NADPH-dependent FMN reductase: EFV01794.1, EFV01795.1, EFV01799.1, rny, EFV01801.1, EFV01802.1, EFV01803.1, EFV00691.1, EFV00696.1, EFV00697.1, EFV00698.1, EFV00411.1
Mixed, incl. HDIG domain, and Peptidase M41-like: EFV01799.1, rny, EFV01801.1, EFV01802.1, EFV01803.1, EFV00696.1
Mixed, incl. Pentose and glucuronate interconversions, and Putative sugar-binding domain: EFV02635.1, xylB, EFV02444.1, EFV02445.1, EFV01568.1, EFV01569.1, EFV01570.1, EFV01571.1, EFV01572.1, EFV01573.1, EFV01574.1, EFV01575.1, EFV01576.1, EFV01577.1, EFV01578.1, EFV01579.1, EFV01580.1, EFV01942.1, EFV01302.1, EFV01303.1, EFV01304.1, EFV01305.1, araB, EFV01310.1, EFV01312.1, EFV01313.1, EFV01059.1, EFV01060.1, EFV01061.1, EFV01063.1, EFV01064.1, EFV01066.1, EFV01067.1, EFV01068.1, EFV00847.1, EFV00754.1, xylB-2, EFV00756.1, EFV00757.1, EFV00758.1, deoR, EFV00760.1, EFV00676.1, EFV00677.1
Mixed, incl. Pentose and glucuronate interconversions, and Putative sugar-binding domain: EFV02635.1, xylB, EFV01568.1, EFV01569.1, EFV01570.1, EFV01571.1, EFV01572.1, EFV01573.1, EFV01574.1, EFV01575.1, EFV01576.1, EFV01577.1, EFV01578.1, EFV01579.1, EFV01580.1, EFV01942.1, EFV01302.1, EFV01303.1, EFV01304.1, EFV01305.1, araB, EFV01059.1, EFV01060.1, EFV01061.1, EFV01063.1, EFV01064.1, EFV01066.1, EFV01067.1, EFV01068.1, EFV00847.1, EFV00754.1, xylB-2, EFV00756.1, EFV00757.1, EFV00758.1, deoR, EFV00760.1
Mixed, incl. Pentose and glucuronate interconversions, and Putative sugar-binding domain: EFV02635.1, xylB, EFV01568.1, EFV01569.1, EFV01570.1, EFV01571.1, EFV01572.1, EFV01573.1, EFV01574.1, EFV01575.1, EFV01576.1, EFV01577.1, EFV01578.1, EFV01579.1, EFV01580.1, EFV01942.1, EFV01302.1, EFV01303.1, EFV01304.1, EFV01305.1, araB, EFV01059.1, EFV01060.1, EFV01061.1, EFV01063.1, EFV01064.1, EFV01066.1, EFV01067.1, EFV01068.1, EFV00847.1, EFV00760.1
Mixed, incl. Carbohydrate kinase, FGGY, conserved site, and Putative sugar-binding domain: EFV02635.1, xylB, EFV01942.1, EFV01302.1, EFV01303.1, EFV01304.1, EFV01305.1, araB, EFV01059.1, EFV01060.1, EFV01061.1, EFV01063.1, EFV01064.1, EFV01066.1, EFV01067.1, EFV01068.1, EFV00847.1, EFV00760.1
Carbohydrate kinase, FGGY, conserved site, and Putative sugar-binding domain: EFV02635.1, xylB, EFV01059.1, EFV01060.1, EFV01061.1, EFV01063.1, EFV01064.1, EFV01066.1, EFV01067.1, EFV01068.1, EFV00847.1, EFV00760.1
Pentose and glucuronate interconversions, and SIS domain: EFV01064.1, EFV01066.1, EFV01067.1, EFV01068.1, EFV00847.1, EFV00760.1
Pentose metabolic process, and HAD-hyrolase-like: EFV01942.1, EFV01303.1, EFV01304.1, EFV01305.1, araB
Mixed, incl. FGGY family of carbohydrate kinases, N-terminal domain, and Beta-lactamase/transpeptidase-like: EFV01568.1, EFV01569.1, EFV01570.1, EFV01571.1, EFV01572.1, EFV01573.1, EFV01574.1, EFV01575.1, EFV01576.1, EFV01577.1, EFV01578.1, EFV01579.1, EFV01580.1
Inositol phosphate metabolism, and FGGY family of carbohydrate kinases, N-terminal domain: EFV01574.1, EFV01575.1, EFV01576.1, EFV01577.1, EFV01578.1
Mixed, incl. Beta-lactamase/transpeptidase-like, and RNA polymerase sigma factor 70, region 4 type 2: EFV01568.1, EFV01569.1, EFV01570.1, EFV01571.1, EFV01572.1, EFV01573.1
Mixed, incl. Xylulokinase, and RuBisCO: EFV00754.1, xylB-2, EFV00756.1, EFV00757.1, EFV00758.1, deoR
Glycerolipid metabolism, and FAD/NAD(P)-binding domain superfamily: EFV02636.1, plsX, plsY, EFV01563.1, EFV01564.1, EFV01565.1, EFV01566.1, EFV01582.1, EFV01583.1, dhaL, dhaD, EFV01589.1, EFV01590.1, EFV01591.1, EFV01592.1, EFV01593.1, EFV01594.1, glpK, EFV01702.1, EFV01777.1, EFV01943.1, EFV01224.1, EFV01283.1, EFV01300.1, EFV01301.1, EFV01003.1, EFV00873.1, EFV00874.1, EFV00761.1, EFV00762.1, EFV00763.1, EFV00480.1, EFV00481.1, EFV00482.1, EFV00483.1, glpK-2, dhaK, dhaL-2
Mixed, incl. FAD dependent oxidoreductase, and CPE0013-like superfamily: EFV01563.1, EFV01564.1, EFV01565.1, EFV01589.1, EFV01590.1, EFV01591.1, EFV01592.1, EFV01593.1, EFV01594.1, glpK, EFV00873.1, EFV00874.1, EFV00761.1, EFV00762.1, EFV00763.1, EFV00480.1, EFV00481.1, EFV00482.1, EFV00483.1
FAD dependent oxidoreductase, and CPE0013-like superfamily: EFV01563.1, EFV01564.1, EFV01565.1, EFV00873.1, EFV00874.1, EFV00761.1, EFV00762.1, EFV00763.1, EFV00480.1, EFV00481.1, EFV00482.1, EFV00483.1
FAD dependent oxidoreductase, and FAD binding domain: EFV00873.1, EFV00874.1, EFV00761.1, EFV00762.1, EFV00763.1
Mixed, incl. FAD dependent oxidoreductase, and CPE0013-like superfamily: EFV01589.1, EFV01590.1, EFV01591.1, EFV01592.1, EFV01593.1
Glycerolipid metabolism, and glycerol-3-phosphate catabolic process: EFV02636.1, plsX, plsY, EFV01566.1, EFV01582.1, EFV01583.1, dhaL, dhaD, EFV01702.1, EFV01777.1, EFV01943.1, EFV01224.1, EFV01283.1, EFV01300.1, EFV01301.1, EFV01003.1, glpK-2, dhaK, dhaL-2
Alditol metabolic process, and Glycerol dehydrogenase: EFV01566.1, EFV01582.1, EFV01583.1, dhaL, dhaD, EFV01702.1, EFV01777.1, EFV01943.1, glpK-2, dhaK, dhaL-2
Glycerone kinase activity, and PTS system fructose IIA component: EFV01582.1, EFV01583.1, dhaL, EFV01943.1, dhaK, dhaL-2
Phospholipid metabolism: EFV02636.1, plsX, plsY, EFV01224.1, EFV01283.1, EFV01003.1
Transketolase, thiamine diphosphate binding domain, and Transketolase, C-terminal domain: EFV01694.1, EFV01695.1, EFV01927.1, EFV01928.1, rpe
Mixed, incl. Import across plasma membrane, and ELP3/YhcC: EFV01731.1, EFV01732.1, EFV01733.1, EFV01734.1, EFV01735.1, EFV01738.1, EFV01739.1, EFV00857.1, EFV00858.1, srlA, EFV00860.1, EFV00861.1, glnA-2, EFV00633.1, EFV00634.1, EFV00635.1, EFV00636.1, EFV00640.1
Mixed, incl. Import across plasma membrane, and Zinc-binding dehydrogenase: EFV01731.1, EFV01732.1, EFV01733.1, EFV01734.1, EFV01735.1, EFV01738.1, EFV01739.1, EFV00857.1, EFV00858.1, srlA, EFV00860.1, EFV00861.1
Mixed, incl. PIN-like domain superfamily, and RNA (C5-cytosine) methyltransferase: EFV01731.1, EFV01732.1, EFV01733.1, EFV01734.1, EFV01735.1
protein-N(PI)-phosphohistidine-sugar phosphotransferase activity, and Winged helix-turn-helix DNA-binding: EFV00857.1, EFV00858.1, srlA, EFV00860.1, EFV00861.1
Mixed, incl. ELP3/YhcC, and Glutamine synthetase, C-terminal: glnA-2, EFV00633.1, EFV00634.1, EFV00635.1, EFV00636.1
Mostly uncharacterized, incl. Alpha/Beta hydrolase fold, and Aldo/keto reductase family: EFV02438.1, EFV02439.1, EFV02440.1, EFV02441.1, EFV02442.1, EFV02443.1, EFV02588.1, EFV02402.1, EFV02403.1, EFV02404.1, EFV02405.1, EFV02406.1, EFV02407.1, EFV01528.1, EFV01529.1, EFV01531.1, EFV01532.1, EFV01533.1, EFV01534.1, EFV01535.1, EFV01536.1, EFV01537.1, EFV01538.1, EFV01539.1, EFV01540.1, EFV01541.1, EFV01542.1, EFV01543.1, EFV01009.1, EFV01010.1, EFV01022.1, EFV01023.1, EFV01024.1, EFV01026.1, EFV01028.1, EFV01088.1, EFV01089.1, EFV01090.1, EFV00564.1, EFV00565.1, EFV00566.1, EFV00567.1, EFV00568.1, EFV00569.1, EFV00570.1, EFV00571.1, EFV00572.1, EFV00573.1, EFV00574.1, EFV00575.1, EFV00576.1, EFV00577.1, EFV00578.1, EFV00579.1, EFV00580.1, EFV00406.1
Mostly uncharacterized, incl. Alpha/Beta hydrolase fold, and Aldo/keto reductase family: EFV02588.1, EFV02402.1, EFV02403.1, EFV02404.1, EFV02405.1, EFV02406.1, EFV02407.1, EFV01528.1, EFV01529.1, EFV01531.1, EFV01532.1, EFV01533.1, EFV01534.1, EFV01535.1, EFV01536.1, EFV01537.1, EFV01538.1, EFV01539.1, EFV01540.1, EFV01541.1, EFV01542.1, EFV01543.1, EFV01009.1, EFV01010.1, EFV01022.1, EFV01023.1, EFV01024.1, EFV01026.1, EFV01028.1, EFV01088.1, EFV01089.1, EFV01090.1, EFV00564.1, EFV00565.1, EFV00566.1, EFV00567.1, EFV00568.1, EFV00569.1, EFV00570.1, EFV00571.1, EFV00572.1, EFV00573.1, EFV00574.1, EFV00575.1, EFV00576.1, EFV00577.1, EFV00578.1, EFV00579.1, EFV00580.1, EFV00406.1
